Pathway: beta-Alanine metabolism - Pseudorhodoplanes sinuspersici
KEGG pathway psin00410
Organism: Pseudorhodoplanes sinuspersici (Prokaryotes > Bacteria > Alphaproteobacteria > Pseudorhodoplanes)
Genes are placed on KEGG's reference pathway by orthology. The organism may not use every step.
Class: Metabolism > Metabolism of other amino acids

Reactions
Propenoyl-CoA <=> 3-Hydroxypropionyl-CoA. 3-Hydroxypropionyl-CoA <=> Propenoyl-CoA + H2O (R03045, EC 4.2.1.17). Catalysed by enoyl-CoA hydratase: CAK95_09045; 3-hydroxyacyl-CoA dehydrogenase / enoyl-CoA hydratase / 3-hydroxybutyryl-CoA epimerase: CAK95_05575, CAK95_11485.
3-Oxopropanoate => Acetyl-CoA. 3-Oxopropanoate + CoA + NAD+ <=> Acetyl-CoA + CO2 + NADH + H+ (R00705, EC 1.2.1.18, 1.2.1.27). Catalysed by malonate-semialdehyde dehydrogenase (acetylating) / methylmalonate-semialdehyde dehydrogenase: CAK95_20075.
3-Oxopropanoate => Acetyl-CoA. 3-Oxopropanoate + CoA + NADP+ <=> Acetyl-CoA + CO2 + NADPH + H+ (R00706, EC 1.2.1.18). Catalysed by malonate-semialdehyde dehydrogenase (acetylating) / methylmalonate-semialdehyde dehydrogenase: CAK95_20075.
3-Oxopropanoate <=> beta-Alanine. L-Alanine + 3-Oxopropanoate <=> Pyruvate + beta-Alanine (R00907, EC 2.6.1.18). Catalysed by beta-alanine--pyruvate transaminase: CAK95_13245.
beta-Alanine => Pantothenate. ATP + (R)-Pantoate + beta-Alanine <=> AMP + Diphosphate + Pantothenate (R02473, EC 6.3.2.1). Catalysed by pantoate--beta-alanine ligase: CAK95_21885.
Malonyl-CoA => Acetyl-CoA. Malonyl-CoA <=> Acetyl-CoA + CO2 (R00233, EC 4.1.1.9). Catalysed by malonyl-CoA decarboxylase: CAK95_13665.
5,6-Dihydrouracil <=> 3-Ureidopropionate. 5,6-Dihydrouracil + H2O <=> 3-Ureidopropionate (R02269, EC 3.5.2.2). Catalysed by dihydropyrimidinase: CAK95_18570.
3-Ureidopropionate <=> beta-Alanine. 3-Ureidopropionate + H2O <=> beta-Alanine + CO2 + Ammonia (R00905, EC 3.5.1.6). Catalysed by beta-ureidopropionase / N-carbamoyl-L-amino-acid hydrolase: CAK95_01185, CAK95_15030, CAK95_26690.
Spermidine => 1,3-Diaminopropane + 4-Aminobutyraldehyde. Spermidine + Oxygen + H2O <=> 1,3-Diaminopropane + 4-Aminobutyraldehyde + Hydrogen peroxide (R01914, EC 1.5.99.6). Catalysed by spermidine dehydrogenase: CAK95_13105.
